# Selenocompound metabolism - Roseomonas mucosa
KEGG pathway rmuc00450
Organism: Roseomonas mucosa (Prokaryotes > Bacteria > Alphaproteobacteria > Roseomonas)
Derived from the reference map by orthology, which does not show that the pathway is active here.
Only part of this genome's gene assignments is listed here.
Class: Metabolism > Metabolism of other amino acids

Reactions:
- L-Selenocysteine => L-Alanine + Hydrogen selenide. L-Selenocysteine + Reduced acceptor <=> Hydrogen selenide + L-Alanine + Acceptor (R03599, EC 4.4.1.16). Catalysed by cysteine desulfurase / selenocysteine lyase: sufS (FOB66_08460), FOB66_19235.
- Hydrogen selenide => Selenophosphoric acid. ATP + Hydrogen selenide + H2O <=> AMP + Selenophosphoric acid + Orthophosphate (R03595, EC 2.7.9.3). Catalysed by selenide, water dikinase: selD (FOB66_01930).
- L-Seryl-tRNA(Sec) + Selenophosphoric acid => L-Selenocysteinyl-tRNA(Sec). L-Seryl-tRNA(Sec) + Selenophosphoric acid <=> L-Selenocysteinyl-tRNA(Sec) + Orthophosphate (R08219, EC 2.9.1.1). Catalysed by L-seryl-tRNA(Ser) seleniumtransferase: FOB66_01905.
- L-Selenocystathionine => Selenohomocysteine. L-Selenocystathionine + H2O <=> Selenohomocysteine + Ammonia + Pyruvate (R04941, EC 4.4.1.13). Catalysed by cysteine-S-conjugate beta-lyase: metC (FOB66_12435).
- Selenohomocysteine => L-Selenomethionine. Selenohomocysteine + 5-Methyltetrahydropteroyltri-L-glutamate <=> L-Selenomethionine + Tetrahydropteroyltri-L-glutamate (R09365, EC 2.1.1.13). Catalysed by 5-methyltetrahydrofolate--homocysteine methyltransferase: metH (FOB66_06050).
- L-Selenomethionine => Methaneselenol. L-Selenomethionine + H2O <=> Methaneselenol + Ammonia + 2-Oxobutanoate (R04770, EC 4.4.1.11). Catalysed by methionine-gamma-lyase: FOB66_19570.
- L-Selenomethionine => Selenomethionyl-tRNA(Met). ATP + L-Selenomethionine + tRNA(Met) <=> AMP + Diphosphate + Selenomethionyl-tRNA(Met) (R04773, EC 6.1.1.10). Catalysed by methionyl-tRNA synthetase: FOB66_10730.
- Selenite => Hydrogen selenide. Hydrogen selenide + 3 NADP+ + 3 H2O <=> Selenite + 3 NADPH + 5 H+ (R03596, EC 1.8.1.9). Catalysed by thioredoxin reductase (NADPH): trxB (FOB66_15275), FOB66_17190.
- Methylselenic acid => Methaneselenol. 2 NADPH + 2 H+ + Methylselenic acid <=> 2 NADP+ + 2 H2O + Methaneselenol (R09372, EC 1.8.1.9). Catalysed by thioredoxin reductase (NADPH): trxB, FOB66_17190.
